Organism: Solanum tuberosum
Source: MapMan bin assignment (PLAZA 5.0)

Small (11):
LOC102578267, LOC102580734, LOC102584039, LOC102585889, LOC102588549, LOC102593160, LOC102597002, LOC102598995, LOC102599108, PGSC0003DMG401011945, PGSC0003DMG401024590

Protein (5):
- LOC102604638 (rho GTPase-activating protein 2-like)
- LOC102600997 (rho GTPase-activating protein 5)
- LOC102597681 (rho GTPase-activating protein 3)
- LOC102599543 (rho GTPase-activating protein 5-like)
- LOC102594321 (rho GTPase-activating protein 2-like)

RopGEF guanine nucleotide exchange factor activities (12):
- LOC102596759 (rop guanine nucleotide exchange factor 7-like)
- PGSC0003DMG400046768
- LOC102594609 (rop guanine nucleotide exchange factor 3)
- LOC102594227 (rop guanine nucleotide exchange factor 7-like)
- LOC102602322 (rop guanine nucleotide exchange factor 14-like)
- LOC102599896 (rop guanine nucleotide exchange factor 1)
- LOC102584199 (rop guanine nucleotide exchange factor 12-like)
- LOC102586885 (rop guanine nucleotide exchange factor 1-like)
- LOC102600720 (rop guanine nucleotide exchange factor 5-like)
- PGSC0003DMG400015634
- LOC102590614 (rop guanine nucleotide exchange factor 12-like)
- LOC102599399 (rho guanine nucleotide exchange factor 8-like)

Guanine nucleotide dissociation inhibitor (4):
LOC102585476, LOC102592782, LOC102596240, LOC102602730

Effector activities (23):
- LOC102578171 (uncharacterized LOC102578171)
- LOC102583027 (interactor of constitutive active ROPs 2, chloroplastic)
- LOC102583753 (CRIB domain-containing protein RIC6)
- LOC102583966 (uncharacterized LOC102583966)
- LOC102585210 (uncharacterized LOC102585210)
- LOC102586485 (CRIB domain-containing protein RIC10-like)
- LOC102588896 (uncharacterized LOC102588896)
- LOC102589301 (interactor of constitutive active ROPs 2, chloroplastic-like)
- LOC102591372 (uncharacterized LOC102591372)
- LOC102594434 (uncharacterized LOC102594434)
- LOC102595054 (uncharacterized LOC102595054)
- LOC102597755 (CRIB domain-containing protein RIC4-like)
- LOC102599136 (CRIB domain-containing protein RIC4-like)
- LOC102600795 (interactor of constitutive active ROPs 3-like)
- LOC102603962 (interactor of constitutive active ROPs 4-like)
- LOC107059848 (CRIB domain-containing protein RIC11-like)
- PGSC0003DMG400010301
- PGSC0003DMG400011255
- PGSC0003DMG400013939
- PGSC0003DMG400027647
- PGSC0003DMG401014716
- PGSC0003DMG402004586
- PGSC0003DMG402027132

Interactive protein kinase (1):
- LOC102582913 (receptor-like serine/threonine-protein kinase NCRK)

Interactive protein kinase (7):
LOC102578687, LOC102592787, LOC102593456, LOC102601171, LOC102604262, PGSC0003DMG400030789, PGSC0003DMG400032103

MapMan bin: Multi-process regulation > Rop-GTPase regulatory system
Identifier: 27.4
Parent bin: Multi-process regulation
Child terms with annotated genes: Multi-process regulation > Rop-GTPase regulatory system > small GTPase (ROP) (11); Multi-process regulation > Rop-GTPase regulatory system > ROP-activating protein (RopGAP) (5); Multi-process regulation > Rop-GTPase regulatory system > RopGEF guanine nucleotide exchange factor activities (12); Multi-process regulation > Rop-GTPase regulatory system > guanine nucleotide dissociation inhibitor (RopGDI) (4); Multi-process regulation > Rop-GTPase regulatory system > ROP GTPase effector activities (23); Multi-process regulation > Rop-GTPase regulatory system > GTPase interactive protein kinase (NCRK) (1); Multi-process regulation > Rop-GTPase regulatory system > GTPase interactive protein kinase (RBK/RRK) (7)
